Organism: Thiospirochaeta perfilievii P, genome GCF_008329945.1 (Spirochaetota); 7 of 15 orthologous groups of one pathway present.

- AccB, Biotin carboxyl carrier protein (COG0511): EW093_RS03305 (WP_149567021.1, 633 aa), EW093_RS07110 (WP_149567725.1, 595 aa)
- AccC, Biotin carboxylase (COG0439; EC 6.3.4.14): EW093_RS00460 (WP_149566496.1, 504 aa)
- FabD, Malonyl CoA-acyl carrier protein transacylase (COG0331; EC 2.3.1.39): EW093_RS03320 (WP_149567024.1, 309 aa)
- FabH, 3-oxoacyl-[acyl-carrier-protein] synthase III (COG0332; EC 2.3.1.41;EC 2.3.1.180): EW093_RS03315 (WP_149567023.1, 327 aa)
- FabG, 3-oxoacyl-[acyl-carrier-protein] reductase (COG1028; EC 1.1.1.100): EW093_RS03325 (WP_149567025.1, 249 aa), EW093_RS04555 (WP_223111651.1, 506 aa), EW093_RS06305 (WP_149567577.1, 253 aa), EW093_RS17885 (WP_281283444.1, 165 aa)
- FabB, 3-oxoacyl-[acyl-carrier-protein] synthase (COG0304; EC 2.3.1.41): EW093_RS03330 (WP_149567026.1, 410 aa)
- AcpP, Acyl carrier protein (COG0236): EW093_RS08465 (WP_149567983.1, 843 aa), EW093_RS14580 (WP_149569109.1, 78 aa)
Not found in this genome: AccA (COG0825), AccD (COG0777), FabA (COG0764), FabI (COG0623), PaaJ (COG0183), FadB (COG1250), CaiD (COG1024), CaiA (COG1960)

Pathway or system: Fatty acids biosynthesis.
